Organism: Lonicera japonica
Source: MapMan bin assignment (PLAZA 5.0)

Genes assigned to this bin (1):
- Lj8A318T44

MapMan bin: Solute transport > carrier-mediated transport > glycerate:glycolate transporter (PLGG1)
Identifier: 24.2.18
Parent bin: Solute transport > carrier-mediated transport
